Organism: Actinidia chinensis
Source: MapMan bin assignment (PLAZA 5.0)

Genes assigned to this bin (20):
Actinidia00257, Actinidia00792, Actinidia00793, Actinidia00794, Actinidia01800, Actinidia08469, Actinidia09113, Actinidia09412, Actinidia10298, Actinidia13853, Actinidia14977, Actinidia14978, Actinidia18532, Actinidia20347, Actinidia30748, Actinidia32760, Actinidia32976, Actinidia33157, Actinidia33158, Actinidia36664

MapMan bin: Solute transport > carrier-mediated transport > APC superfamily > SulP family > sulfate transporter (SULTR)
Identifier: 24.2.3.1.1
Parent bin: Solute transport > carrier-mediated transport > APC superfamily > SulP family
